Organism: Acetilactobacillus jinshanensis. Proteins placed by automatic annotation (unreviewed entries).

Member: N-acetylglucosaminyldiphosphoundecaprenol N-acetyl-beta-D-mannosaminyltransferase (EC 2.4.1.187). Genes: ELX58_00715 (A0A4P6ZJ29)
  UDP-N-acetyl-alpha-D-mannosamine + N-acetyl-alpha-D-glucosaminyl-di-trans,octa-cis-undecaprenyl diphosphate = N-acetyl-beta-D-mannosaminyl-(1->4)-N-acetyl-alpha-D-glucosaminyl di-trans,octa-cis-undecaprenyl diphosphate + UDP + H(+) [RHEA:16053]

Pathway: teichoic acid biosynthesis (cell wall biogenesis) in Acetilactobacillus jinshanensis.
